Glycolysis / Gluconeogenesis - Halanaerobium praevalens
KEGG pathway hpk00010
Organism: Halanaerobium praevalens (Prokaryotes > Bacteria > Clostridia > Halanaerobium)
The steps and any description are KEGG's general ones. This genome's genes are matched to them by orthology.
Class: Metabolism > Carbohydrate metabolism

Glycolysis (Embden-Meyerhof pathway), glucose => pyruvate (module M00001, complete in this genome):
1. alpha-D-Glucose => alpha-D-Glucose 6-phosphate. ATP + alpha-D-Glucose <=> ADP + alpha-D-Glucose 6-phosphate (R01786, EC 2.7.1.2). Catalysed by glucokinase: Hprae_0586.
2. alpha-D-Glucose 6-phosphate <=> D-Fructose 6-phosphate (R13199, EC 5.3.1.9). Catalysed by glucose-6-phosphate isomerase: Hprae_0246.
3. D-Fructose 6-phosphate => D-Fructose 1,6-bisphosphate. ATP + D-Fructose 6-phosphate <=> ADP + D-Fructose 1,6-bisphosphate (R00756, EC 2.7.1.11). Catalysed by 6-phosphofructokinase 1: Hprae_1576.
4. D-Fructose 1,6-bisphosphate <=> Glycerone phosphate + D-Glyceraldehyde 3-phosphate (R01068, EC 4.1.2.13). Catalysed by fructose-bisphosphate aldolase, class II: Hprae_1980.
5. Glycerone phosphate <=> D-Glyceraldehyde 3-phosphate. D-Glyceraldehyde 3-phosphate <=> Glycerone phosphate (R01015, EC 5.3.1.1). Catalysed by triosephosphate isomerase (TIM): Hprae_0596.
6. D-Glyceraldehyde 3-phosphate <=> 3-Phospho-D-glyceroyl phosphate. D-Glyceraldehyde 3-phosphate + Orthophosphate + NAD+ <=> 3-Phospho-D-glyceroyl phosphate + NADH + H+ (R01061, EC 1.2.1.12). Catalysed by glyceraldehyde 3-phosphate dehydrogenase (phosphorylating): Hprae_0594.
7. 3-Phospho-D-glyceroyl phosphate <=> 3-Phospho-D-glycerate. ATP + 3-Phospho-D-glycerate <=> ADP + 3-Phospho-D-glyceroyl phosphate (R01512, EC 2.7.2.3). Catalysed by phosphoglycerate kinase: Hprae_0595.
8. 3-Phospho-D-glycerate <=> 2-Phospho-D-glycerate. 2-Phospho-D-glycerate <=> 3-Phospho-D-glycerate (R01518, EC 5.4.2.11, 5.4.2.12). Catalysed by 2,3-bisphosphoglycerate-dependent phosphoglycerate mutase: Hprae_1475; 2,3-bisphosphoglycerate-independent phosphoglycerate mutase: Hprae_0597.
9. 2-Phospho-D-glycerate <=> Phosphoenolpyruvate. 2-Phospho-D-glycerate <=> Phosphoenolpyruvate + H2O (R00658, EC 4.2.1.11). Catalysed by enolase 1/2/3: Hprae_0598.
10. Phosphoenolpyruvate => Pyruvate. ATP + Pyruvate <=> ADP + Phosphoenolpyruvate (R00200, EC 2.7.1.40). Catalysed by pyruvate kinase: Hprae_1575.

Further reactions:
D-Fructose 1,6-bisphosphate => D-Fructose 6-phosphate. D-Fructose 1,6-bisphosphate + H2O <=> D-Fructose 6-phosphate + Orthophosphate (R00762, EC 3.1.3.11). Catalysed by fructose-1,6-bisphosphatase III: Hprae_1209, Hprae_1210.
Pyruvate <=> Acetyl-CoA. 2 Reduced ferredoxin + Acetyl-CoA + CO2 + 2 H+ <=> 2 Oxidized ferredoxin + Pyruvate + CoA (R01196, EC 1.2.7.1, 1.2.7.11). Catalysed by pyruvate ferredoxin oxidoreductase alpha subunit: Hprae_0077; pyruvate ferredoxin oxidoreductase beta subunit: Hprae_0078; pyruvate ferredoxin oxidoreductase delta subunit: Hprae_0076; pyruvate ferredoxin oxidoreductase gamma subunit: Hprae_0075; 2-oxoglutarate/2-oxoacid ferredoxin oxidoreductase subunit alpha: Hprae_0511, Hprae_1349; 2-oxoglutarate/2-oxoacid ferredoxin oxidoreductase subunit beta: Hprae_0512, Hprae_1348; pyruvate-ferredoxin/flavodoxin oxidoreductase: Hprae_2074.
Enzyme N6-(dihydrolipoyl)lysine <=> Enzyme N6-(lipoyl)lysine. Enzyme N6-(dihydrolipoyl)lysine + NAD+ <=> Enzyme N6-(lipoyl)lysine + NADH + H+ (R07618, EC 1.8.1.4). Catalysed by dihydrolipoyl dehydrogenase: Hprae_1118, Hprae_1858.
alpha-D-Glucose <=> beta-D-Glucose (R01602, EC 5.1.3.3). Catalysed by aldose 1-epimerase: Hprae_0631.
beta-D-Glucose => beta-D-Glucose 6-phosphate. ATP + beta-D-Glucose <=> ADP + beta-D-Glucose 6-phosphate (R01600, EC 2.7.1.2). Catalysed by glucokinase: Hprae_0586.
alpha-D-Glucose 6-phosphate <=> beta-D-Glucose 6-phosphate (R02739, EC 5.3.1.9). Catalysed by glucose-6-phosphate isomerase: Hprae_0246.
alpha-D-Glucose 6-phosphate <=> beta-D-Fructose 6-phosphate (R02740, EC 5.3.1.9). Catalysed by glucose-6-phosphate isomerase: Hprae_0246.
Pyruvate <=> Phosphoenolpyruvate. ATP + Pyruvate + Orthophosphate <=> AMP + Phosphoenolpyruvate + Diphosphate (R00206, EC 2.7.9.1). Catalysed by pyruvate, orthophosphate dikinase: Hprae_1614.
(S)-Lactate <=> Pyruvate. (S)-Lactate + NAD+ <=> Pyruvate + NADH + H+ (R00703, EC 1.1.1.27). Catalysed by L-lactate dehydrogenase: Hprae_1033.
D-Glucose 1-phosphate => alpha-D-Glucose. D-Glucose 1-phosphate + H2O <=> alpha-D-Glucose + Orthophosphate (R00947, EC 3.1.3.10). Catalysed by glucose-1-phosphatase: Hprae_0488.
D-Glucose 1-phosphate <=> alpha-D-Glucose 6-phosphate (R00959, EC 5.4.2.2). Catalysed by phosphoglucomutase: Hprae_1925.
D-Glucose => alpha-D-Glucose 6-phosphate. Protein N(pi)-phospho-L-histidine + D-Glucose <=> Protein histidine + alpha-D-Glucose 6-phosphate (R02738, EC 2.7.1.199). Catalysed by glucose PTS system EIICB or EIICBA component: Hprae_1411.

Modules complete in this genome:
Glycolysis, core module involving three-carbon compounds (M00002)
Glycolysis (Embden-Meyerhof pathway), glucose => pyruvate (M00001)
Pyruvate oxidation, pyruvate => acetyl-CoA (M00307)
